A KEGG organism pathway
Organism: Paenibacillus glucanolyticus (Prokaryotes > Bacteria > Bacilli > Paenibacillus)
Derived from the reference map by orthology, which does not show that the pathway is active here.
Only part of this genome's gene assignments is listed here.

[Reactions]
- Glutathione => Glutathione disulfide. Hydrogen peroxide + 2 Glutathione <=> Glutathione disulfide + 2 H2O (R00274, EC 1.11.1.9). Catalysed by glutathione peroxidase: A3958_08215.
- Glutathione => Cys-Gly + L-Glutamate. Glutathione + H2O <=> Cys-Gly + L-Glutamate (R00494, EC 3.4.19.13). Catalysed by gamma-glutamyltranspeptidase / glutathione hydrolase: A3958_21745.
- Glutathione + L-Amino acid => (5-L-Glutamyl)-L-amino acid + Cys-Gly. Glutathione + L-Amino acid <=> Cys-Gly + (5-L-Glutamyl)-L-amino acid (R01262, EC 2.3.2.2). Catalysed by gamma-glutamyltranspeptidase / glutathione hydrolase: A3958_21745.
- R-S-Glutathione => R-S-Cysteinylglycine + L-Glutamate. R-S-Glutathione + H2O <=> R-S-Cysteinylglycine + L-Glutamate (R03916, EC 2.3.2.2). Catalysed by gamma-glutamyltranspeptidase / glutathione hydrolase: A3958_21745.
- NADP+ => NADPH. 6-Phospho-D-gluconate + NADP+ <=> D-Ribulose 5-phosphate + CO2 + NADPH + H+ (R01528, EC 1.1.1.44). Catalysed by 6-phosphogluconate dehydrogenase: A3958_18155.

Name of this pathway: Glutathione metabolism - Paenibacillus glucanolyticus
KEGG pathway pglu00480
Class: Metabolism > Metabolism of other amino acids
